D-myo-inositol (1,4,5)-trisphosphate biosynthesis

Organism: Humulus lupulus
Source: HopCyc enzyme list, placed on PMN pathways by enzyme name (computationally predicted pathway/genome database)

Reaction steps:
1. a CDP-diacylglycerol + myo-inositol => a 1-phosphatidyl-1D-myo-inositol + CMP + H+ (EC 2.7.8.11; 2.7.8.11-RXN)
   enzyme: phosphatidylinositol synthase, encoded by 007191F.G2, 004765F.G9, 004672F.G20, 003906F.G21
2. a 1-phosphatidyl-1D-myo-inositol + ATP => a 1-phosphatidyl-1D-myo-inositol 4-phosphate + ADP + H+ (EC 2.7.1.67; 1-PHOSPHATIDYLINOSITOL-KINASE-RXN)
   enzyme: phosphatidylinositol 4-kinase, encoded by 005139F.G22, 006224F.G7, 000875F.G6, 004114F.G10, 002664F.G8, 000157F.G8, 000908F.G14, 000157F.G5, 000157F.G7, 002484F.G12, 004331F.G4, 000157F.G6, 004114F.G9, 007513F.G2, 000157F.G10, 002526F.G5, 000025F.G62
3. a 1-phosphatidyl-1D-myo-inositol 4-phosphate + ATP => a 1-phosphatidyl-1D-myo-inositol 4,5-bisphosphate + ADP + H+ (EC 2.7.1.68; 2.7.1.68-RXN)
   enzyme: phosphatidylinositol 4 phosphate 5 kinase, encoded by 000372F.G3, 000217F.G39, 002453F.G19, 002678F.G2, 000634F.G5, 000372F.G2, 000804F.G15, 002453F.G18, 004244F.G9, 001314F.G15, 003288F.G13, 002680F.G4, 001254F.G1, 000227F.G21
4. a 1-phosphatidyl-1D-myo-inositol 5-phosphate + ATP => a 1-phosphatidyl-1D-myo-inositol 4,5-bisphosphate + ADP + H+ (EC 2.7.1.149; 2.7.1.149-RXN)
   no enzyme is linked to this step in the database
5. a 1-phosphatidyl-1D-myo-inositol 4,5-bisphosphate + H2O => a 1,2-diacyl-sn-glycerol + D-myo-inositol (1,4,5)-trisphosphate + H+ (EC 3.1.4.11; 3.1.4.11-RXN)
   enzyme: 1-phosphatidylinositol-4,5-bisphosphate phosphodiesterase, encoded by 006761F.G3, 000190F.G1, 003199F.G17, 000530F.G2, 009543F.G3, 005279F.G8, 007263F.G5, 001487F.G3, 002118F.G20, 000190F.G2, 006416F.G1
   follows step 3

Genes (46): 007191F.G2, 004765F.G9, 004672F.G20, 003906F.G21, 005139F.G22, 006224F.G7, 000875F.G6, 004114F.G10, 002664F.G8, 000157F.G8, 000908F.G14, 000157F.G5, 000157F.G7, 002484F.G12, 004331F.G4, 000157F.G6, 004114F.G9, 007513F.G2, 000157F.G10, 002526F.G5, 000025F.G62, 000372F.G3, 000217F.G39, 002453F.G19, 002678F.G2, 000634F.G5, 000372F.G2, 000804F.G15, 002453F.G18, 004244F.G9, 001314F.G15, 003288F.G13, 002680F.G4, 001254F.G1, 000227F.G21, 006761F.G3, 000190F.G1, 003199F.G17, 000530F.G2, 009543F.G3, 005279F.G8, 007263F.G5, 001487F.G3, 002118F.G20, 000190F.G2, 006416F.G1

Identifier: PWY-6351
Synonyms: IP3 biosynthesis
Pathway class: Cyclitol Biosynthesis
Linked pathways: D-myo-inositol (1,4,5)-trisphosphate -> D-myo-inositol (1,3,4)-trisphosphate biosynthesis; myo-inositol -> myo-inositol biosynthesis
Evidence in the reference record: computational

Summary (from the reference record of this pathway):
General Background myo-Inositol-containing phospholipids play an important role in the control of cellular functions within eukaryotic cells, being part of the intracellular signal transductions pathways from various regulators, including hormones, neurotransmitters, growth factors, and serum [PMID 164246]. When these regulators interact with their receptors in cell membranes, they induce the hydrolysis of certain phosphoinositides to produce second messenger molecules. A particularly important reaction is the cleavage of 1-phosphatidyl-1D-myo-inositol 4,5-bisphosphate, which produces two important secondary messaengers. One of the cleavage products, D-myo-inositol (1,4,5)-trisphosphate, mobilizes Ca2+ ions from intracellular vesicular stores [PMID 6605482, 6146314] while the other product, 1,2-diacyl-sn-glycerol, activates protein kinase C [PMID 438153, 6232463], resulting in a variety of biochemical and pharmacological responses. The second messengers derived from inositol phospholipids are crucial for initiation of cellular activation, proliferation, differentiation and apoptosis. Variability in the sensitivity of individual receptors to D-myo-inositol (1,4,5)-trisphosphate is a key factor that determines whether transient fluxes of Ca2+ release are destined to remain a localized phenomenon, or instead are recruited to produce calcium waves that sweep across the cell. About This Pathway Phosphatidylinositol is synthesized from CDP-diacylglycerol and myo-inositol by phosphatidylinositol synthase. This compound can be phosphorylated by several kinases. In this pathway, it is converted by phosphatidylinositol 4-kinase enzymes to phosphatidylinositol 4-phosphate, which is phosphorylated again by phosphatidylinositol-4-phosphate 5-kinases to form phosphatidylinositol 4,5-bisphosphate. Even though it has been shown that phosphatidylinositol 4,5-bisphosphate is also synthesized from phosphatidylinositol 5-phosphate [PMID 9367159], it is generally accepted that the majority of the phosphatidylinositol 4,5-bisphosphate in mammalian cells comes from phosphatidylinositol 4-phosphate phosphorylation [PMID 12897244]. The last step in this pathway, which is the most important, is catalyzed by phospholipase C enzymes. These enzymes, acting in response to receptor activation, cleave phosphatidylinositol-4,5-bisphosphate to 1,2-diacylglycerol (DAG) and D-myo-inositol (1,4,5)-trisphosphate (IP3). This signal transduction pathway is common to all eukaryotes, and these enzymes are found from yeast to mammals [PMID 4301226]. However, while yeast only have one or two isoform for each enzyme, mammals have very many isoforms (not all of which are presented here) that are expressed in different tissues and under different circumstances. The presence of so many isoforms enables the transducton of multiple signals without interference in complex networks of signaling cascades that are not yet well understood [PMID 18341203]. For example, humans have at least four isoforms of phosphatidylinositol 4-kinase, four isoforms of phosphatidylinositol-4-phosphate 5-kinase, and eleven isoforms of phospholipase C enzymes that belong to at least six distinct classes [PMID 11395409, 12117804, 17895620].
